Carbohydrate-active enzymes of one genome, by CAZy family (JGI protein ids).
Glycoside Hydrolases (GH) in 296 proteins; GlycosylTransferases (GT) in 126 proteins; Polysaccharide Lyases (PL) in 22 proteins; Carbohydrate Esterases (CE) in 27 proteins; Auxiliary Activitys (AA) in 77 proteins; Carbohydrate-Binding Modules (CBM) in 54 proteins

GH1 (3): 3688; 8941; 11270
GH2 (7): 6079; 1287; 3184; 11337; 8433; 5940; 4094
GH3 (21): 5775; 9412; 7320; 1300; 7119; 3344; 77; 7887; 7144; 9063; 7934; 6510; 8844; 496; 11494; 10725; 10524; 6434; 6732; 6455; 7069
GH5 (13): 9752; 6037; 9840; 5458; 3238; 11652; 7374; 5567; 9726; 7448; 875; 2155; 3549
GH5+CBM1 (1): 435
GH6 (1): 5870
GH7 (3): 9816; 6830; 4312
GH10 (1): 4424
GH10+CBM1 (1): 11204
GH11 (3): 9649; 1858; 7230
GH12 (5): 3987; 10146; 61; 11170; 2672
GH13 (9): 7930; 2310; 3354; 4968; 2972; 6657; 8420; 5631; 8025
GH13+GH133 (1): 11738
GH13+GT5 (3): 745; 3353; 5476
GH15 (2): 6933; 3742
GH15+CBM20 (1): 9375
GH16 (12): 3445; 6799; 4582; 2707; 255; 21; 263; 10422; 4507; 10399; 7285; 7852
GH17 (5): 7290; 3109; 6659; 304; 10330
GH18 (11): 10027; 3843; 8061; 7247; 8068; 11839; 10028; 873; 8090; 10926; 11882
GH18+CBM18+GH18 (1): 10385
GH18+CBM19 (1): 2879
GH20 (3): 8961; 6598; 10813
GH24 (2): 5499; 71
GH25 (1): 5939
GH26 (1): 5746
GH27 (2): 354; 1594
GH27+CBM13 (1): 355
GH27+CBMnc (1): 766
GH28 (16): 11133; 5643; 10794; 759; 72; 11155; 6116; 3540; 4549; 3755; 2033; 7007; 9382; 5236; 7157; 4245
GH28+CBM48+GH13 (1): 6916
GH31 (11): 617; 950; 8026; 67; 10760; 10416; 4249; 618; 9444; 7553; 9075
GH32 (4): 9461; 1560; 5764; 10680
GH33 (1): 362
GH35 (4): 587; 9267; 6560; 11408
GH36 (3): 11510; 3958; 10219
GH37 (1): 2473
GH38 (1): 8349
GH43 (13): 4653; 5642; 9551; 2189; 5639; 11775; 755; 8005; 4343; 11493; 5343; 3782; 9924
GH43+CBM35 (3): 9938; 447; 8527
GH43+CBM6 (1): 4360
GH43+CBM91 (5): 4823; 1781; 7319; 642; 11058
GH43+CBMnc (1): 3877
GH47 (6): 7017; 2098; 11396; 7292; 1120; 10915
GH51 (3): 10368; 9692; 3718
GH53 (1): 3557
GH54+CBM42 (1): 2514
GH55 (3): 7993; 874; 661
GH62 (2): 7967; 641
GH63 (1): 2631
GH65 (1): 9624
GH67 (1): 79
GH71 (7): 8726; 6088; 5101; 8053; 10024; 6935; 10791
GH71+CBM24+CBM24+CBM24+CBM24 (1): 10087
GH72 (3): 3857; 3467; 1715
GH72+CBM43 (5): 10158; 8638; 6515; 7288; 5823
GH75 (4): 2726; 5724; 2955; 11263
GH76 (10): 69; 5260; 11670; 3186; 9351; 2708; 7172; 5486; 8582; 7945
GH78 (8): 2832; 11840; 8655; 8526; 7397; 1585; 1916; 6115
GH79 (3): 9731; 176; 9727
GH81 (1): 10129
GH88 (2): 7221; 3754
GH89 (1): 5472
GH92 (5): 6918; 7284; 3672; 4971; 2264
GH93 (3): 7398; 6707; 7321
GH95 (2): 542; 2041
GH105 (4): 1809; 1021; 6958; 8625
GH114 (1): 10808
GH115 (3): 868; 8840; 448
GH125 (1): 5247
GH128 (2): 11667; 10040
GH131 (2): 10358; 4149
GH132 (2): 6344; 3015
GH134 (3): 4371; 3345; 5875
GH135 (5): 7204; 9610; 11693; 1996; 11658
GH136 (1): 7219
GH140 (1): 4824
GH154 (2): 7223; 9134
GHnc (4): 3490; 8875; 3730; 10104
GHnc+GT2 (1): 248
GT1 (10): 2741; 11801; 1769; 6450; 8438; 11057; 10563; 9271; 3977; 5638
GT2 (16): 5271; 4346; 7734; 2673; 4639; 8167; 2084; 10400; 2577; 7732; 4560; 1883; 7954; 4284; 9575; 5883
GT3 (1): 9186
GT4 (9): 8352; 4429; 3592; 1665; 3559; 8763; 10044; 8754; 1224
GT8 (4): 11219; 10161; 9385; 9129
GT15 (3): 423; 2797; 7105
GT20 (6): 4930; 5254; 5593; 3698; 5592; 10009
GT21 (1): 3048
GT22 (4): 1063; 5334; 1533; 3008
GT24 (1): 9505
GT31 (4): 5433; 6309; 8337; 7275
GT32 (11): 8572; 8422; 4393; 2193; 6478; 134; 10659; 10075; 3350; 8570; 8576
GT33 (1): 4438
GT34 (2): 9399; 1387
GT35 (1): 3273
GT39 (3): 898; 1440; 6168
GT41 (1): 8722
GT48 (1): 7289
GT50 (1): 4092
GT57 (2): 5241; 10634
GT58 (1): 10262
GT59 (1): 4762
GT62 (3): 8313; 1126; 1489
GT66 (1): 10298
GT69 (4): 4803; 5595; 4001; 7820
GT71 (7): 1177; 385; 9619; 7301; 1119; 11172; 352
GT76 (3): 5881; 9744; 1687
GT90 (5): 7819; 2047; 3103; 7441; 8121
GTnc (15): 4080; 5434; 5630; 4575; 4347; 3216; 7177; 11223; 4637; 1066; 7354; 7029; 11250; 6715; 4475
PL1 (10): 5492; 9260; 8006; 5726; 10821; 4395; 7203; 1589; 6081; 1773
PL3 (3): 11055; 10202; 6365
PL4 (3): 11258; 671; 7631
PL7 (1): 2725
PL9 (1): 2813
PL20 (1): 4630
PL26 (2): 7670; 9305
PL27 (1): 10994
CE1 (3): 2216; 11373; 11684
CE4 (2): 4216; 10124
CE5 (6): 5465; 6430; 3996; 3347; 10970; 9004
CE8 (4): 7156; 3342; 10640; 6558
CE9 (1): 7883
CE12 (3): 6955; 10271; 621
CE16 (2): 11653; 10814
CEnc (4): 7874; 640; 8897; 24
AA1 (11): 214; 9700; 529; 5570; 2421; 8567; 7124; 9109; 10426; 2384; 8065
AA2 (2): 11207; 1364
AA3 (37): 942; 9590; 8579; 6054; 3185; 8565; 11118; 11257; 3330; 6393; 3178; 3609; 5833; 9292; 5603; 7970; 10556; 2140; 2985; 10603; 3601; 4873; 6815; 6509; 2876; 4936; 7884; 7487; 6256; 11878; 5792; 904; 4629; 5832; 11416; 9939; 708
AA4 (1): 6492
AA6 (1): 9298
AA7 (2): 6316; 844
AA8 (1): 3135
AA8+AA3 (2): 7191; 3859
AA9 (8): 9104; 7231; 3404; 11557; 2833; 4389; 6699; 5945
AA9+CBM1 (2): 7968; 11119
AA11 (4): 9711; 2345; 5162; 5062
AA13 (1): 6905
AA16 (1): 659
CBM1+GH5 (1): 5874
CBM14 (1): 7695
CBM18+CBM18+GH18 (3): 10018; 3076; 3226
CBM18+CE4 (1): 7523
CBM18+GH16 (1): 3477
CBM18+GH18 (1): 7372
CBM21 (1): 135
CBM32+AA5 (2): 5716; 9407
CBM48 (2): 7303; 9300
CBM50 (2): 9697; 7225
CBM50+CBM50 (2): 8907; 10959
CBM50+CBM50+CBM18+GH18 (1): 7692
CBM50+CBM50+CBM50+CBM50 (4): 7772; 4046; 7370; 3225
CBM50+CBM50+CBM50+CBM50+CBM50 (1): 3077
CBM63 (1): 6272
CBM87+CE18 (1): 10899
CBMnc (1): 6099

Together, these records describe Aspergillus nomius NRRL 13137 (Aspnom13137_1).